Pyruvate oxidation in Apilactobacillus kunkeei DSMZ 12361

Genome GCF_019575995.1 (Bacilli); 1 of 10 orthologous groups present.

- PDC1, TPP-dependent 2-oxoacid decarboxylase, includes indolepyruvate decarboxylase (COG3961; EC 4.1.1.1): K2W83_RS00580 (WP_237756518.1, 553 aa)
  a 2-oxocarboxylate + H(+) = an aldehyde + CO2
Not found in this genome: AcoB (COG0022), AceF (COG0508), PorA (COG0674), PorB (COG1013), PorG (COG1014), AcoA (COG1071), PorD (COG1144), PflD (COG1882), AceE (COG2609)
